Fe-Mo cofactor biosynthesis in Thiocapsa roseopersicina

Class: Cofactor biosynthesis. Proteins placed by automatic annotation (unreviewed entries).

Other members. Genes: SAMN05421783_105110 (A0A1H2UH33), SAMN05421783_12218 (A0A1H3AZS0), SAMN05421783_12219 (A0A1H3B0C7)
